Pyridoxal 5'-phosphate biosynthesis in Planococcus halocryophilus

Class: Cofactor biosynthesis. Proteins placed by automatic annotation (unreviewed entries).

Member: pyridoxal 5'-phosphate synthase (glutamine hydrolyzing) (EC 4.3.3.6). Genes: pdxS (BBI08_12560, A0A1C7DTQ2)
  aldehydo-D-ribose 5-phosphate + D-glyceraldehyde 3-phosphate + L-glutamine = pyridoxal 5'-phosphate + L-glutamate + phosphate + 3 H2O + H(+) [RHEA:31507]
Member: pyridoxal 5'-phosphate synthase (glutamine hydrolyzing) (EC 4.3.3.6); glutaminase (EC 3.5.1.2). Genes: pdxT (BBI08_12565, A0A1C7DTC9)
  aldehydo-D-ribose 5-phosphate + D-glyceraldehyde 3-phosphate + L-glutamine = pyridoxal 5'-phosphate + L-glutamate + phosphate + 3 H2O + H(+) [RHEA:31507]
  L-glutamine + H2O = L-glutamate + NH4(+) [RHEA:15889]
